Protein ubiquitination in Chelonia mydas

Class: Protein modification. Proteins placed by automatic annotation (unreviewed entries).

Member: non-specific serine/threonine protein kinase (EC 2.7.11.1). Genes: UY3_08973 (M7B9R8)
  L-seryl-[protein] + ATP = O-phospho-L-seryl-[protein] + ADP + H(+) [RHEA:17989]
  L-threonyl-[protein] + ATP = O-phospho-L-threonyl-[protein] + ADP + H(+) [RHEA:46608]
Member: small monomeric GTPase (EC 3.6.5.2). Genes: UY3_02036 (M7BU19)
  GTP + H2O = GDP + phosphate + H(+) [RHEA:19669]
Member: methyltransferase cap1 (EC 2.1.1.57). Genes: RNF8 (UY3_18415, M7AP01)
  a 5'-end (N(7)-methyl 5'-triphosphoguanosine)-ribonucleoside in mRNA + S-adenosyl-L-methionine = a 5'-end (N(7)-methyl 5'-triphosphoguanosine)-(2'-O-methyl-ribonucleoside) in mRNA + S-adenosyl-L-homocysteine + H(+) [RHEA:67020]
Other members. Genes: UY3_19096 (M7AG51), UY3_18992 (M7AI04), UY3_18602 (M7AJ37), UY3_17603 (M7AJS0), UY3_16968 (M7ALB3), UY3_17232 (M7AMA6), UY3_16448 (M7AMM4), UY3_16360 (M7AMU4), UY3_16606 (M7AP53), UY3_16203 (M7AQ18), UY3_15956 (M7AQR0), UY3_17667 (M7AR02), UY3_15029 (M7ARD3), UY3_17475 (M7ARI4), UY3_15097 (M7AT31), UY3_16490 (M7ATY9), UY3_13991 (M7AU66), UY3_14293 (M7AV49), UY3_14007 (M7AVZ4), UY3_18911 (M7AW79), UY3_15230 (M7AX81), UY3_18646 (M7AXB2), UY3_18515 (M7AXC6), UY3_14619 (M7AYU6), UY3_11856 (M7B1T9), UY3_10493 (M7B3F4), UY3_10385 (M7B5Q3), UY3_09458 (M7B625), UY3_18946 (M7B6U3), UY3_09095 (M7B797), UY3_18854 (M7B7H2), UY3_11363 (M7B7J5), UY3_08917 (M7B7L8), UY3_09032 (M7B9B1), UY3_10658 (M7B9F5), UY3_13838 (M7BA18), UY3_10399 (M7BA47), UY3_13660 (M7BAQ6), UY3_13628 (M7BAS6), UY3_09585 (M7BCE6), UY3_07888 (M7BCG9), UY3_12968 (M7BCP7), UY3_12621 (M7BDM8), UY3_16225 (M7BEP7), UY3_06240 (M7BF24), UY3_08525 (M7BFE5), UY3_06895 (M7BFF4), UY3_06620 (M7BG53), UY3_11239 (M7BHS4), UY3_11168 (M7BHZ2), UY3_15057 (M7BHZ3), UY3_07368 (M7BID6), UY3_10855 (M7BIR1), UY3_04906 (M7BIX7), UY3_10718 (M7BJC5), UY3_05368 (M7BJU0), UY3_10555 (M7BK17), UY3_06636 (M7BKE2), UY3_04449 (M7BKE8), UY3_10249 (M7BKP3), UY3_13951 (M7BL61), UY3_04404 (M7BMA8), UY3_05949 (M7BMC5), UY3_05512 (M7BNH9), UY3_04118 (M7BNJ5), UY3_08982 (M7BPH7), UY3_04971 (M7BPP9), UY3_02692 (M7BQ55), UY3_03175 (M7BQT2), UY3_02382 (M7BR74), UY3_08265 (M7BRG7), UY3_02457 (M7BSX2), UY3_02390 (M7BT69), UY3_01242 (M7BWE6), UY3_01249 (M7BWF1), UY3_01074 (M7BWU1), UY3_09752 (M7BYA4), UY3_05734 (M7BYN7), UY3_05453 (M7BZ24), UY3_09516 (M7BZ43), UY3_09050 (M7C055), UY3_00623 (M7C1Q2), UY3_08057 (M7C2Z5), UY3_03806 (M7C3H0), UY3_07184 (M7C574), UY3_06930 (M7C5V9), UY3_02580 (M7C6N0), UY3_06596 (M7C6S6), UY3_06117 (M7C815), UY3_06068 (M7C845), UY3_05844 (M7C8P1), UY3_05628 (M7C917), UY3_01148 (M7CAE3), UY3_04907 (M7CB08), UY3_04750 (M7CBC3), UY3_04550 (M7CBX0), UY3_04001 (M7CD37), UY3_02495 (M7CHF8), UY3_00442 (M7CM60)
